One subsystem of EMBL GEMs Filimonas lacunae DSM 21054, a genome-scale metabolic model of Filimonas lacunae DSM 21054: 7 reactions and 12 genes.
The model file names no subsystems; reactions are grouped by the subsystem or pathway that their identifiers have in BiGG, VMH, KEGG or MetaCyc, so a group may be only a fragment of its pathway.

1. Alanine racemase, EC 5.1.1.1
   L-Alanine <-> D-Alanine  (cytosol)
   Genes: WP_076375231.1

2. D-Amino acid dehydrogenase, EC 1.4.99.1
   D-Alanine + Flavin adenine dinucleotide oxidized + H2O -> Flavin adenine dinucleotide reduced + Ammonium + Pyruvate  (cytosol)
   Genes: WP_076382176.1

3. L-alanine transaminase, EC 2.6.1.2
   2-Oxoglutarate + L-Alanine <-> L-Glutamate + Pyruvate  (cytosol)
   Genes: WP_076374769.1 or WP_084206504.1

4. Aspartate transaminase, EC 2.6.1.1
   2-Oxoglutarate + L-Aspartate <-> L-Glutamate + Oxaloacetate  (cytosol)
   Genes: WP_076374769.1 or WP_076376153.1 or WP_076379991.1 or WP_076381339.1 or WP_076382506.1 or WP_084206103.1 or WP_084206504.1

5. L-asparaginase, EC 3.5.1.38
   L-Asparagine + H2O -> L-Aspartate + Ammonium  (cytosol)
   Genes: WP_076374480.1

6. Asparagine synthase (glutamine-hydrolysing), EC 6.3.5.4
   L-Aspartate + ATP + L-Glutamine + H2O -> AMP + L-Asparagine + L-Glutamate + H+ + Diphosphate  (cytosol)
   Genes: WP_076374675.1

7. L-aspartate oxidase, EC 1.4.3.2
   L-Aspartate + H2O + O2 -> Hydrogen peroxide + Ammonium + Oxaloacetate  (cytosol)
   Genes: WP_076375597.1

Genes: WP_076375231.1, WP_076374769.1, WP_084206504.1, WP_076374480.1, WP_076374675.1, WP_076375597.1, WP_076376153.1, WP_076379991.1, WP_076381339.1, WP_076382506.1, WP_084206103.1, WP_076382176.1

Subsystem: Alanine and Aspartate Metabolism